Mycoplasmopsis bovis Willowbank_QLD_AUS_2001

Carbohydrate-active enzymes of this genome, by CAZy family (locus or protein name [GenBank protein]).
Taxonomy ID: 28903
Lineage: cellular organisms; Bacteria; Bacillati; Mycoplasmatota; Mycoplasmoidales; Metamycoplasmataceae; Mycoplasmopsis
GlycosylTransferases (GT) in 3 proteins

GT2
  MbovWib_00555 [UOE63714.1]
  MbovWib_03165 [UOE63361.1]
  MbovWib_02405 [UOE63977.1]